Organism: Fusarium oxysporum f. sp. raphani 54005. Proteins placed by automatic annotation (unreviewed entries).

Sub-pathway: (S)-allantoin from urate
Step 1 of 3: factor independent urate hydroxylase (EC 1.7.3.3). Genes: FOQG_07077 (X0CG77)
  urate + O2 + H2O = 5-hydroxyisourate + H2O2 [RHEA:21368]

Pathway: urate degradation (purine metabolism) in Fusarium oxysporum f. sp. raphani 54005.
